A KEGG organism pathway
Organism: Aspergillus oryzae (Eukaryotes > Fungi > Ascomycetes > Eurotiomycetes)
Projected from a reference pathway through KEGG orthologs, so not all of it need apply to this organism.

[Interactions and regulation (reference wiring, genes placed by orthology)]
* unnamed protein product activates unnamed protein product.
* unnamed protein product indirectly inhibits unnamed protein product by phosphorylation.
* unnamed protein product activates unnamed protein product.
* unnamed protein product activates unnamed protein product by phosphorylation.
* unnamed protein product binds unnamed protein product.
* unnamed protein product activates unnamed protein product.
* unnamed protein product activates unnamed protein product by phosphorylation.
* unnamed protein product indirectly activates unnamed protein product.
* unnamed protein product inhibits unnamed protein product.
* unnamed protein product activates unnamed protein product by phosphorylation.
* unnamed protein product inhibits unnamed protein product by phosphorylation.
* unnamed protein product inhibits unnamed protein product.
* unnamed protein product inhibits unnamed protein product by phosphorylation.
* unnamed protein product inhibits unnamed protein product by phosphorylation.
* unnamed protein product activates unnamed protein product by phosphorylation.
* unnamed protein product indirectly inhibits unnamed protein product by dephosphorylation.
* unnamed protein product activates 1-Phosphatidyl-D-myo-inositol by phosphorylation.
* unnamed protein product indirectly inhibits 1-Phosphatidyl-1D-myo-inositol 3-phosphate.
* 1-Phosphatidyl-1D-myo-inositol 3-phosphate activates unnamed protein product.
* unnamed protein product activates 1-Phosphatidyl-1D-myo-inositol 3-phosphate by dephosphorylation.
* unnamed protein product indirectly activates unnamed protein product.
* unnamed protein product activates unnamed protein product.
* unnamed protein product inhibits the complex of Phosphatidylethanolamine + unnamed protein product.

[Genes]
* unnamed protein product (AO090003000759): Ras-related GTPase [K07827]
* unnamed protein product (AO090011000918): Ras-related GTPase [K07827]
* unnamed protein product (AO090020000044): Ras-related GTPase [K07827]
* unnamed protein product (AO090026000726): Ras-related GTPase [K07827]
* unnamed protein product (AO090026000426): cAMP-dependent protein kinase catalytic subunit (PKA) [K04345; EC 2.7.11.11]
* unnamed protein product (AO090120000207): cAMP-dependent protein kinase catalytic subunit (PKA) [K04345; EC 2.7.11.11]
* unnamed protein product (AO090001000493): Ca2+/calmodulin-dependent protein kinase kinase beta and related serine/threonine protein kinases [K21157; EC 2.7.11.1]
* unnamed protein product (AO090701000767): serine/threonine protein kinase [K12761; EC 2.7.11.1]
* unnamed protein product (AO090023000647): serine/threonine-protein kinase involved in autophagy [K08269; EC 2.7.11.1]
* unnamed protein product (AO090003000280): phosphoprotein involved in cytoplasm to vacuole targeting and autophagy [K08331]
* unnamed protein product (AO090026000134): predicted protein [K08329]
* unnamed protein product (AO090009000183): integral membrane protein [K17907]
* unnamed protein product (AO090003000445): cytoplasm to vacuole targeting protein [K17906]
* unnamed protein product (AO090120000284): uncharacterized conserved protein, contains WD40 repeats [K17908]
* unnamed protein product (AO090005001206): predicted protein [K21141]
* unnamed protein product (AO090003000718): predicted protein [K08330]
* unnamed protein product (AO090012000548): actin-related protein Arp2/3 complex, subunit Arp2 [K17260]
* unnamed protein product (AO090026000672): actin-related protein Arp2/3 complex, subunit Arp3 [K18584]
* unnamed protein product (AO090003000021): actin-related protein Arp2/3 complex, subunit ARPC1/p41-ARC [K05757]
* unnamed protein product (AO090005000825): actin-related protein Arp2/3 complex, subunit ARPC2 [K05758]
* unnamed protein product (AO090003001338): actin-related protein Arp2/3 complex, subunit ARPC3 [K05756]
* unnamed protein product (AO090120000124): actin-related protein Arp2/3 complex, subunit ARPC4 [K05755]
* unnamed protein product (AO090003000615): predicted protein [K05754]
* unnamed protein product (AO090001000439): ribosomal protein S6 kinase and related proteins [K19800; EC 2.7.11.1]
* unnamed protein product (AO090009000199): mitogen-activated protein kinase [K04464; EC 2.7.11.24]
* unnamed protein product (AO090001000375): serine palmitoyltransferase [K00654; EC 2.3.1.50]
* unnamed protein product (AO090009000484): serine palmitoyltransferase [K00654; EC 2.3.1.50]
* unnamed protein product (AO090026000590): guanine nucleotide binding protein MIP1 [K07204]
* unnamed protein product (AO090011000608): DNA-dependent protein kinase [K07203; EC 2.7.11.1]
* unnamed protein product (AO090012000914): G-protein beta subunit-like protein (contains WD40 repeats) [K08266]
* unnamed protein product (AO090120000296): predicted protein [K17606]
* unnamed protein product (AO090012000155): serine/threonine protein phosphatase 2A, catalytic subunit [K04382; EC 3.1.3.16]
* unnamed protein product (AO090011000938): uncharacterized conserved protein [K17607]
* unnamed protein product (AO090012000420): NDR and related serine/threonine kinases [K12767; EC 2.7.11.36]
* unnamed protein product (AO090701000211): eIF-2alpha kinase GCN2 [K16196; EC 2.7.11.1]
* unnamed protein product (AO090012000783): translation initiation factor 2, alpha subunit (eIF-2alpha) [K03237]
* unnamed protein product (AO090003000244): protein kinase PCTAIRE and related kinases [K06655; EC 2.7.11.22]
* unnamed protein product (AO090102000614): protein kinase PCTAIRE and related kinases [K06655; EC 2.7.11.22]
* unnamed protein product (AO090009000492): cyclin [K21197]
* unnamed protein product (AO090012000997): microtubule-associated anchor protein involved in autophagy and membrane trafficking [K08341]
* unnamed protein product (AO090005000627): beclin-like protein [K08334]
* unnamed protein product (AO090023000496): protein kinase containing WD40 repeats [K08333; EC 2.7.11.1]
* unnamed protein product (AO090020000426): phosphatidylinositol 3-kinase VPS34, involved in signal transduction [K00914; EC 2.7.1.137]
* unnamed protein product (AO090026000690): inositol polyphosphate multikinase, component of the ARGR transcription regulatory complex [K00915; EC 2.7.1.140, 2.7.1.151]
* unnamed protein product (AO090120000464): inositol polyphosphate multikinase, component of the ARGR transcription regulatory complex [K07756; EC 2.7.4.21]
* unnamed protein product (AO090009000376): myotubularin-related phosphatidylinositol 3-phosphate 3-phosphatase MTM6 [K18083; EC 3.1.3.64, 3.1.3.95]
* unnamed protein product (AO090001000593): predicted protein [K08336]
* unnamed protein product (AO090001000744): ubiquitin activating E1 enzyme-like protein [K08337]
* unnamed protein product (AO090012000943): protein involved in autophagy and nutrient starvation [K08339]
* unnamed protein product (AO090701000734): protein involved in autophagocytosis during starvation [K08343]
* unnamed protein product (AO090020000005): cysteine protease required for autophagy - Apg4p/Aut2p [K08342; EC 3.4.22.-]
* unnamed protein product (AO090026000605): predicted protein [K08502]
* unnamed protein product (AO090003001144): V-SNARE [K08493]
* unnamed protein product (AO090023000584): SNARE protein YKT6, synaptobrevin/VAMP syperfamily [K08516]
* unnamed protein product (AO090005000718): AAA+-type ATPase [K06027; EC 3.6.4.6]
* unnamed protein product (AO090026000347): protein required for fusion of vesicles in vesicular transport, alpha-SNAP [K15296]
* unnamed protein product (AO090120000329): Ras-related GTPase [K07897; EC 3.6.5.2]
* unnamed protein product (AO090003000303): uncharacterized conserved protein Sand [K20195]
* unnamed protein product (AO090023000240): vacuolar assembly/sorting protein PEP5/VPS11 [K20179]
* unnamed protein product (AO090113000006): vacuolar assembly/sorting protein VPS16 [K20180]
* unnamed protein product (AO090009000607): vacuolar sorting protein PEP3/VPS18 [K20181]
* unnamed protein product (AO090026000225): vacuolar sorting protein VPS33/slp1 (Sec1 family) [K20182]
* unnamed protein product (AO090003000824): vacuolar assembly/sorting protein VPS8 [K20178]
* unnamed protein product (AO090005000443): vacuolar assembly/sorting proteins VPS39/VAM6/VPS3 [K20183]
* unnamed protein product (AO090003000675): vacuolar assembly/sorting protein VPS41 [K20184]
* unnamed protein product (AO090701000053): vacuolar sorting protein VPS45/Stt10 (Sec1 family) [K12479]
* unnamed protein product (AO090003000693): aspartyl protease [K01381; EC 3.4.23.25]
* unnamed protein product (AO090038000229): aspartyl protease [K01381; EC 3.4.23.25]
* unnamed protein product (AO090001000734): predicted protein [K06902]
* unnamed protein product (AO090012000289): predicted protein [K06902]
* unnamed protein product (AO090023000795): amino acid transporters [K14209]
* unnamed protein product (AO090701000622): amino acid transporters [K14209]

Name of this pathway: Autophagy - yeast - Aspergillus oryzae
KEGG pathway aor04138
Class: Cellular Processes > Transport and catabolism
